Organism: Micromonospora sagamiensis. Proteins placed by automatic annotation (unreviewed entries).

Other members. Genes: JD81_01141 (A0A562WBK5), JD81_01139 (A0A562WBX6)

Pathway: isopentenyl diphosphate biosynthesis via mevalonate pathway (isoprenoid biosynthesis) in Micromonospora sagamiensis.
